Organism: Falsiroseomonas bella. Proteins placed by automatic annotation (unreviewed entries).

Sub-pathway: L-homocysteine from S-adenosyl-L-homocysteine
Step 1 of 1: adenosylhomocysteinase (EC 3.13.2.1). Genes: ahcY (DFH01_05170, A0A317FI20)
  S-adenosyl-L-homocysteine + H2O = L-homocysteine + adenosine [RHEA:21708]

Pathway: L-homocysteine biosynthesis (amino-acid biosynthesis) in Falsiroseomonas bella.
